23S rRNA modification in Segatella copri DSM 18205

Genome GCF_020735445.1 (Bacteroidota); 6 of 12 orthologous groups present.

- RlmH, 23S rRNA pseudoU1915 N3-methylase RlmH (COG1576; EC 2.1.1.177): LK433_RS11220 (WP_006846932.1, 156 aa)
  pseudouridine(1915) in 23S rRNA + S-adenosyl-L-methionine = N(3)-methylpseudouridine(1915) in 23S rRNA + S-adenosyl-L-homocysteine + H(+)
- RlmK, 23S rRNA G2069 N7-methylase RlmK or C1962 C5-methylase RlmI (COG1092; EC 2.1.1.264): LK433_RS10745 (WP_006846825.1, 393 aa)
  guanosine(2069) in 23S rRNA + S-adenosyl-L-methionine = N(2)-methylguanosine(2069) in 23S rRNA + S-adenosyl-L-homocysteine + H(+)
- RlmL, 23S rRNA G2445 N2-methylase RlmL (COG0116; EC 2.1.1.173): LK433_RS12665 (WP_006847733.1, 522 aa)
  guanosine(2445) in 23S rRNA + S-adenosyl-L-methionine = N(2)-methylguanosine(2445) in 23S rRNA + S-adenosyl-L-homocysteine + H(+)
- RlmN, 23S rRNA A2503 and tRNA A37 adenine C2-methylase RlmN (COG0820; EC 2.1.1.192): LK433_RS12055 (WP_006846343.1, 355 aa)
  (1) adenosine(2503) in 23S rRNA + 2 reduced [2Fe-2S]-[ferredoxin] + 2 S-adenosyl-L-methionine = 2-methyladenosine(2503) in 23S rRNA + 5'-deoxyadenosine + L-methionine + 2 oxidized [2Fe-2S]-[ferredoxin] + S-adenosyl-L-homocysteine. (2) adenosine(37) in tRNA + 2 reduced [2Fe-2S]-[ferredoxin] + 2 S-adenosyl-L-methionine = 2-methyladenosine(37) in tRNA + 5'-deoxyadenosine + L-methionine + 2 oxidized [2Fe-2S]-[ferredoxin] + S-adenosyl-L-homocysteine
- RlhA, 23S rRNA C2501 and tRNA U34 5'-hydroxylation protein RlhA/YrrN/YrrO (COG0826): LK433_RS02305 (WP_006848256.1, 421 aa), LK433_RS10190 (WP_006846714.1, 687 aa)
- RluA, 23S rRNA- or tRNA-specific pseudouridine synthase RluA (COG0564; EC 5.4.99.28;EC 5.4.99.29): LK433_RS00885 (WP_228023697.1, 352 aa), LK433_RS03140 (WP_228023657.1, 543 aa), LK433_RS10465 (WP_006846767.1, 315 aa), LK433_RS13740 (WP_006847900.1, 222 aa)
  uridine(32) in tRNA = pseudouridine(32) in tRNA; uridine(746) in 23S rRNA = pseudouridine(746) in 23S rRNA
Not found in this genome: RlmE (COG0293), RlmF (COG3129), RlmJ (COG2961), RlmM (COG2933), MrnC (COG1939), YhaM (COG3481)
